Amino Acid Metabolism in Vibrio nigripulchritudo SFn1
Subsystem of EMBL GEMs Vibrio nigripulchritudo SFn1, a genome-scale metabolic model of Vibrio nigripulchritudo SFn1. It holds 4 reactions and 4 genes.
The model file names no subsystems; reactions are grouped by the subsystem or pathway that their identifiers have in BiGG, VMH, KEGG or MetaCyc, so a group may be only a fragment of its pathway.

reaction | equation | compartment | EC | gene rule | PMID
L-alanine dehydrogenase | L-Alanine + H2O + Nicotinamide adenine dinucleotide -> H+ + Nicotinamide adenine dinucleotide - reduced + Ammonium + Pyruvate | cytosol | 1.4.1.1 | ald | -
Carboxyspermidine dehydrogenase | L-Aspartate 4-semialdehyde + H+ + Nicotinamide adenine dinucleotide phosphate - reduced + Putrescine -> H2O + Nicotinamide adenine dinucleotide phosphate + Carboxyspermidine | cytosol | 1.5.1.43 | WP_022550981.1 | -
Carboxynorspermidine decarboxylase | H+ + Carboxyspermidine -> CO2 + Spermidine | cytosol | 4.1.1.96 | WP_022550980.1 | -
Ornithine transacetylase | N2-Acetyl-L-ornithine + L-Glutamate <-> N-Acetyl-L-glutamate + Ornithine | cytosol | 2.3.1.35 | QMG91_RS12480 | -

Genes: ald, WP_022550980.1, WP_022550981.1, QMG91_RS12480